Lipid metabolism > fatty acid biosynthesis > mitochondrial fatty acid synthase (mtFAS) system > hydroxyacyl-ACP dehydratase (mtHD)
Lupinus albus, MapMan bin assignment (PLAZA 5.0)

Identifier: 5.1.5.6
Parent bin: Lipid metabolism > fatty acid biosynthesis > mitochondrial fatty acid synthase (mtFAS) system

Genes assigned to this bin (1):
- Lalb_Chr25g0283021
